A KEGG organism pathway
Organism: Thalassiosira pseudonana (Eukaryotes > Protists > Stramenopiles > Diatoms)
Genes are placed on KEGG's reference pathway by orthology. The organism may not use every step.

Reactions:
- 1-Methylxanthine => 1-Methyluric acid. 1-Methylxanthine + H2O + Oxygen <=> 1-Methyluric acid + Hydrogen peroxide (R07942, EC 1.17.3.2). Catalysed by xanthine dehydrogenase/oxidase: THAPSDRAFT_270071.
- 1,7-Dimethylxanthine => 1,7-Dimethyluric acid. 1,7-Dimethylxanthine + Oxygen + H2O <=> 1,7-Dimethyluric acid + Hydrogen peroxide (R07977, EC 1.17.3.2). Catalysed by xanthine dehydrogenase/oxidase: THAPSDRAFT_270071.
- Theobromine => 3,7-Dimethyluric acid. Theobromine + H2O + Oxygen <=> 3,7-Dimethyluric acid + Hydrogen peroxide (R07978, EC 1.17.3.2). Catalysed by xanthine dehydrogenase/oxidase: THAPSDRAFT_270071.
- 7-Methylxanthine => 7-Methyluric acid. 7-Methylxanthine + Oxygen + H2O <=> 7-Methyluric acid + Hydrogen peroxide (R07979, EC 1.17.3.2). Catalysed by xanthine dehydrogenase/oxidase: THAPSDRAFT_270071.

The pathway described above: Caffeine metabolism - Thalassiosira pseudonana
KEGG pathway tps00232
Class: Metabolism > Biosynthesis of other secondary metabolites
